EMBL GEMs Clostridium merdae Marseille P2953: Nucleotides
Organism: Clostridium merdae Marseille P2953
3 reactions and 1 gene.
The model file names no subsystems; reactions are grouped by the subsystem or pathway that their identifiers have in BiGG, VMH, KEGG or MetaCyc, so a group may be only a fragment of its pathway.

1. Adenylate kinase (d form) (ADKd)
   DAMP + DATP ⇌ 2 DADP  (cytosol)
   Genes: WP_085831979.1

2. Adenylate kinase (CPK1)
   CMP + CTP ⇌ 2 CDP  (cytosol)
   Genes: WP_085831979.1

3. Adenylate kinase (CYTK2_1)
   CTP + DCMP ⇌ CDP + DCDP  (cytosol)
   Genes: WP_085831979.1